Organism: Senna tora. Proteins placed by automatic annotation (unreviewed entries).

Member: cytochrome-c oxidase (EC 7.1.1.9). Genes: cox1 (A0A2Z4HGL6)
  4 Fe(II)-[cytochrome c] + O2 + 8 H(+)(in) = 4 Fe(III)-[cytochrome c] + 2 H2O + 4 H(+)(out) [RHEA:11436]

Pathway: oxidative phosphorylation (energy metabolism) in Senna tora.
